DNA replication in Glutamicibacter creatinolyticus

Class: Genetic information processing. Proteins placed by automatic annotation (unreviewed entries).

Member: ribonucleoside-diphosphate reductase (EC 1.17.4.1). Genes: GcLGCM259_1397 (A0A5B7WSS6), GcLGCM259_1550 (A0A5B7WT20), nrdF (GcLGCM259_1549, A0A5B7WVP7), GcLGCM259_2906 (A0A5B7WXG7)
  a 2'-deoxyribonucleoside 5'-diphosphate + [thioredoxin]-disulfide + H2O = a ribonucleoside 5'-diphosphate + [thioredoxin]-dithiol [RHEA:23252]
